MapMan bin: RNA biosynthesis > transcriptional regulation > bZIP  transcription factor superfamily > TGA transcription factor activity
Species: Fragaria vesca
Database: MapMan bin assignment (PLAZA 5.0)
Identifier: 15.5.4.4
Parent bin: RNA biosynthesis > transcriptional regulation > bZIP  transcription factor superfamily
Child terms with annotated genes: RNA biosynthesis > transcriptional regulation > bZIP  transcription factor superfamily > TGA transcription factor activity > transcription factor (TGA) (7); RNA biosynthesis > transcriptional regulation > bZIP  transcription factor superfamily > TGA transcription factor activity > transcriptional co-activator (BOP) (1)

RNA biosynthesis > transcriptional regulation > bZIP  transcription factor superfamily > TGA transcription factor activity > transcription factor (TGA) (7):
FvH4_4g27750 FvH4_5g38390 FvH4_6g22750 FvH4_6g25330 FvH4_7g03530 FvH4_1g21900 FvH4_3g24830

RNA biosynthesis > transcriptional regulation > bZIP  transcription factor superfamily > TGA transcription factor activity > transcriptional co-activator (BOP) (1):
FvH4_6g25090
